EMBL GEMs Fontibacillus panacisegetis DSM 28129: Glutamate metabolism
Organism: Fontibacillus panacisegetis DSM 28129
4 reactions and 6 genes.
The model file names no subsystems; reactions are grouped by the subsystem or pathway that their identifiers have in BiGG, VMH, KEGG or MetaCyc, so a group may be only a fragment of its pathway.

- ATP + L-Glutamate + Ammonium -> ADP + L-Glutamine + H+ + Phosphate in the cytosol. Glutamine synthetase (EC 6.3.1.2), encoded by WP_091227113.1 or WP_091232161.1.
- L-Glutamine + H2O -> L-Glutamate + Ammonium in the cytosol. Glutaminase (EC 6.3.5.5), encoded by WP_091229583.1.
- L-Glutamate + H2O + NADP+ <-> 2-Oxoglutarate + H+ + NADPH + Ammonium in the cytosol. Glutamate dehydrogenase (NADP) (EC 1.4.1.4), encoded by WP_091230513.1.
- 2-Oxoglutarate + L-Glutamine + H+ + NADPH -> 2 L-Glutamate + NADP+ in the cytosol. Glutamate synthase (NADPH) (EC 1.4.1.13), encoded by WP_091227040.1 and WP_091233788.1.